MapMan bin: Cell cycle organisation > cell cycle control > cyclin-dependent regulation > cyclin activities
Species: Carpinus fangiana
Database: MapMan bin assignment (PLAZA 5.0)
Identifier: 13.1.1.1
Parent bin: Cell cycle organisation > cell cycle control > cyclin-dependent regulation
Child terms with annotated genes: Cell cycle organisation > cell cycle control > cyclin-dependent regulation > cyclin activities > cyclin (CYCA) (8); Cell cycle organisation > cell cycle control > cyclin-dependent regulation > cyclin activities > cyclin (SDS) (1); Cell cycle organisation > cell cycle control > cyclin-dependent regulation > cyclin activities > cyclin (CYCB) (5); Cell cycle organisation > cell cycle control > cyclin-dependent regulation > cyclin activities > cyclin (CYCC) (1); Cell cycle organisation > cell cycle control > cyclin-dependent regulation > cyclin activities > cyclin (CYCD) (11); Cell cycle organisation > cell cycle control > cyclin-dependent regulation > cyclin activities > cyclin (CYCP) (9); Cell cycle organisation > cell cycle control > cyclin-dependent regulation > cyclin activities > cyclin (CYCL) (1); Cell cycle organisation > cell cycle control > cyclin-dependent regulation > cyclin activities > cyclin (CYCT) (4)

Cell cycle organisation > cell cycle control > cyclin-dependent regulation > cyclin activities > cyclin (CYCA) (8):
- Cfa004607
- Cfa013176
- Cfa018032
- Cfa018033
- Cfa018034
- Cfa018107
- Cfa018108
- Cfa021482

Cell cycle organisation > cell cycle control > cyclin-dependent regulation > cyclin activities > cyclin (SDS) (1):
Cfa015048

Cell cycle organisation > cell cycle control > cyclin-dependent regulation > cyclin activities > cyclin (CYCB) (5):
Cfa009928, Cfa009714, Cfa019383, Cfa005347, Cfa007066

Cell cycle organisation > cell cycle control > cyclin-dependent regulation > cyclin activities > cyclin (CYCC) (1):
Cfa021481

Cell cycle organisation > cell cycle control > cyclin-dependent regulation > cyclin activities > cyclin (CYCD) (11):
Cfa000336, Cfa004058, Cfa004122, Cfa004142, Cfa004356, Cfa004560, Cfa004670, Cfa009105, Cfa013699, Cfa013787, Cfa014506

Cell cycle organisation > cell cycle control > cyclin-dependent regulation > cyclin activities > cyclin (CYCP) (9):
Cfa006582, Cfa011050, Cfa011142, Cfa013598, Cfa014440, Cfa023701, Cfa024884, Cfa026114, Cfa026743

Cell cycle organisation > cell cycle control > cyclin-dependent regulation > cyclin activities > cyclin (CYCL) (1):
Cfa002807

Cell cycle organisation > cell cycle control > cyclin-dependent regulation > cyclin activities > cyclin (CYCT) (4):
Cfa013867, Cfa000744, Cfa017348, Cfa015619
